(S)-allantoin degradation in Plantimonas leprariae

Class: Nitrogen metabolism. Proteins placed by automatic annotation (unreviewed entries).

Member: ureidoglycolate lyase (EC 4.3.2.3). Genes: allA (F6X38_13150, A0A7V7TW27)
  (S)-ureidoglycolate = urea + glyoxylate [RHEA:11304]
